Organism: Francisella uliginis. Proteins placed by automatic annotation (unreviewed entries).

Sub-pathway: (R,R)-butane-2,3-diol from pyruvate
Step 2 of 3: acetolactate decarboxylase (EC 4.1.1.5). Genes: F7310_03435 (A0A1L4BRI8)
  (2S)-2-acetolactate + H(+) = (R)-acetoin + CO2 [RHEA:21580]

Pathway: (R,R)-butane-2,3-diol biosynthesis (polyol metabolism) in Francisella uliginis.
